Pathway: Carbapenem biosynthesis - Thioalkalivibrio sp. K90mix
KEGG pathway tkm00332
Organism: Thioalkalivibrio sp. K90mix (Prokaryotes > Bacteria > other Gammaproteobacteria > Thioalkalivibrio)
Genes are placed on KEGG's reference pathway by orthology. The organism may not use every step.
Class: Metabolism > Biosynthesis of other secondary metabolites

Carbapenems are broad-spectrum beta-lactam antibiotics, which are often considered as the antibiotics of last resort. A naturally occurring carbapenem, thienamycin, was first discovered in Streptomyces cattleya. This diagram shows how a simple carbapenem, carbapenem-3-carboxylate, is synthesized from malonyl-CoA and pyrroline-5-carboxylate. For structurally complex carbapenems, such as thienamycin, olivanic acid, epi-thienamycin and carbapenems of the OA-6129 group, uncertainty remains about the mechanism and timing for the inversion of the C-5 carbapenam bridgehead, the desaturation of the C-2/C-3 bond and the attachment of the C-2 and C-6 side chains.

Reactions:
- L-Glutamate => L-Glutamyl 5-phosphate. ATP + L-Glutamate <=> ADP + L-Glutamyl 5-phosphate (R00239, EC 2.7.2.11). Catalysed by glutamate 5-kinase: TK90_2008.
- L-Glutamyl 5-phosphate => L-Glutamate 5-semialdehyde. L-Glutamate 5-semialdehyde + Orthophosphate + NADP+ <=> L-Glutamyl 5-phosphate + NADPH + H+ (R03313, EC 1.2.1.41). Catalysed by glutamate-5-semialdehyde dehydrogenase: TK90_2129.
